# KEGG_PHOSPHORIBOSYLAMINOIMIDAZOLE_CARBOXYLASE

Organism: Populus trichocarpa
Source: PlantGSEA

phosphoribosylaminoimidazole carboxylase

Genes (2):
Potri.019G012300, Potri.013G043500
